Adenosylcobalamin biosynthesis in Gymnodinialimonas ceratoperidinii

Class: Cofactor biosynthesis. Proteins placed by automatic annotation (unreviewed entries).

Sub-pathway: cob(II)yrinate a,c-diamide from precorrin-2 (aerobic route)
Step 9 of 10: hydrogenobyrinic acid a,c-diamide synthase (glutamine-hydrolyzing) (EC 6.3.5.9). Genes: cobB (KYE46_07760, A0A8F6TZY1)
  hydrogenobyrinate + 2 L-glutamine + 2 ATP + 2 H2O = hydrogenobyrinate a,c-diamide + 2 L-glutamate + 2 ADP + 2 phosphate + 2 H(+) [RHEA:12544]

Sub-pathway: adenosylcobalamin from cob(II)yrinate a,c-diamide
Step 2 of 7: corrinoid adenosyltransferase (EC 2.5.1.17). Genes: KYE46_00035 (A0A8F6TVF5)
  2 cob(II)alamin + reduced [electron-transfer flavoprotein] + 2 ATP = 2 adenosylcob(III)alamin + 2 triphosphate + oxidized [electron-transfer flavoprotein] + 3 H(+) [RHEA:28671]
  2 cob(II)yrinate a,c diamide + reduced [electron-transfer flavoprotein] + 2 ATP = 2 adenosylcob(III)yrinate a,c-diamide + 2 triphosphate + oxidized [electron-transfer flavoprotein] + 3 H(+) [RHEA:11528]
Step 5 of 7: adenosylcobinamide-phosphate guanylyltransferase (EC 2.7.7.62); adenosylcobinamide kinase (EC 2.7.1.156). Genes: cobU (KYE46_04540, A0A8F6TZC5)
  adenosylcob(III)inamide phosphate + GTP + H(+) = adenosylcob(III)inamide-GDP + diphosphate [RHEA:22712]
  adenosylcob(III)inamide + ATP = adenosylcob(III)inamide phosphate + ADP + H(+) [RHEA:15769]
Step 7 of 7: adenosylcobinamide-GDP ribazoletransferase (EC 2.7.8.26). Genes: cobS (KYE46_06110, A0A8F6TZ29)
  alpha-ribazole + adenosylcob(III)inamide-GDP = adenosylcob(III)alamin + GMP + H(+) [RHEA:16049]
  alpha-ribazole 5'-phosphate + adenosylcob(III)inamide-GDP = adenosylcob(III)alamin 5'-phosphate + GMP + H(+) [RHEA:23560]

Not placed at a step:
Other members. Genes: KYE46_07740 (A0A8F6TY75), cbiB (KYE46_02485, A0A8F6U0G5), cobQ (KYE46_07695, A0A8F6U128)
